A KEGG organism pathway
Organism: Usitatibacter palustris (Prokaryotes > Bacteria > Betaproteobacteria > Usitatibacter)
Genes are placed on KEGG's reference pathway by orthology. The organism may not use every step.

[Interactions and regulation (reference wiring, genes placed by orthology)]
Key: -> activation, -| inhibition, => induced expression, =| repressed expression, --- binding, -+- dissociation, ..> indirect effect, -/- lost interaction, ... state change.
ptsI -> ptsH_1/ptsH_2 (phosphorylation)
ptsH_1/ptsH_2 -> nagE; DSM104440_03656 [manXa] (phosphorylation)
DSM104440_03656 [manXa] is linked to D-Mannose 6-phosphate (relation type not given)
nagE is linked to N-Acetyl-D-glucosamine 6-phosphate (relation type not given)
ptsI -> ptsH_1/ptsH_2/DSM104440_03577 [fruB] (phosphorylation)
D-Mannose is linked to DSM104440_03656 [manXa] (relation type not given)
N-Acetyl-D-glucosamine is linked to nagE (relation type not given)
Nitrogen is linked to DSM104440_00073 [ptsN] (relation type not given)

[Genes]
ptsI (DSM104440_03658): Phosphoenolpyruvate-protein phosphotransferase [K08483; EC 2.7.3.9]
ptsH_1 (DSM104440_03509): Phosphocarrier protein HPr [K02784]
ptsH_2 (DSM104440_03657): Phosphocarrier protein HPr [K02784]
nagE (DSM104440_03578): PTS system N-acetylglucosamine-specific EIICBA component [K02804; EC 2.7.1.193]
DSM104440_03656: hypothetical protein [K02793; EC 2.7.1.191]
DSM104440_03577: hypothetical protein [K23993; EC 2.7.3.9, 2.7.1.202]
DSM104440_00073: hypothetical protein [K02806; EC 2.7.1.-]

Name of this pathway: Phosphotransferase system (PTS) - Usitatibacter palustris
KEGG pathway upl02060
Class: Environmental Information Processing > Membrane transport
